# Endocrine resistance - Rousettus aegyptiacus (Egyptian rousette)
KEGG pathway ray01522
Organism: Rousettus aegyptiacus (Egyptian rousette) (Eukaryotes > Animals > Mammals > Chiroptera)
The steps and any description are KEGG's general ones. This genome's genes are matched to them by orthology.
Class: Human Diseases > Drug resistance: antineoplastic

Interactions and regulation (reference wiring, genes placed by orthology):
* Endoxifen inhibits ESR1/ESR2.
* Fulvestrant (JAN/USP/INN) inhibits ESR1/ESR2.
* Estradiol-17beta has lost its interaction with ESR1/ESR2.
* ESR1/ESR2 binds NCOA3 group (NCOA3, MED1, CARM1, 107507277 [CARM1]).
* Estradiol-17beta activates GPER1.
* GPER1 activates GNAS/107500068 [GNAS].
* GNAS/107500068 [GNAS] activates SRC and ADCY1 group (ADCY1, ADCY2, ADCY3, ADCY4, ADCY5, ADCY6, ADCY7, ADCY8, ADCY9).
* SRC activates MMP2/MMP9.
* MMP2/MMP9 activates HBEGF.
* HBEGF activates HBEGF.
* HBEGF activates EGFR.
* EGFR activates SHC1 group (SHC1, SHC2, SHC3, SHC4) and PIK3CB group (PIK3CB, PIK3CA, PIK3CD, PIK3R1, PIK3R2, 107517899 [PIK3R1_2_3]).
* SHC1 group activates GRB2.
* GRB2 activates SOS2/SOS1.
* SOS2/SOS1 activates HRAS/KRAS/NRAS.
* HRAS/KRAS/NRAS activates ARAF/BRAF/RAF1.
* ARAF/BRAF/RAF1 activates MAP2K1/MAP2K2 by phosphorylation.
* MAP2K1/MAP2K2 activates MAPK1/MAPK3 by phosphorylation.
* MAPK1/MAPK3 activates JUN and FOS by phosphorylation.
* PIK3CB group indirectly activates AKT1/AKT3/AKT2.
* AKT1/AKT3/AKT2 indirectly activates MTOR.
* MTOR activates RPS6KB2/RPS6KB1.
* RPS6KB2/RPS6KB1 activates NCOA3 group, ESR1/ESR2 and FOS/JUN/SP1 by phosphorylation.
* NCOA3 group binds FOS/JUN/SP1.
* ADCY1 group activates 3',5'-Cyclic AMP.
* 3',5'-Cyclic AMP activates PRKACB/PRKACA.
* PRKACB/PRKACA inhibits ARAF/BRAF/RAF1 by phosphorylation.
* PRKACB/PRKACA activates ESR1/ESR2, NCOA3 group, FOS/JUN/SP1 and RPS6KB2/RPS6KB1 by phosphorylation.
* ESR1/ESR2 binds NCOR1.
* IGF1 activates IGF1R.
* IGF1R activates SHC1 group and PIK3CB group.
* GPER1 binds PTK2 and SRC.
* PTK2 binds SRC.
* PTK2 activates PIK3CB group.
* Tamoxifen (INN) activates GPER1.
* ERBB2 activates SHC1 group and PIK3CB group.
* NCOA3 group binds SRC.
* SRC activates ESR1/ESR2, NCOA3 group and FOS/JUN/SP1 by phosphorylation.
* MAPK14 group (MAPK14, MAPK13, MAPK12, MAPK11) activates ESR1/ESR2, NCOA3 group and FOS/JUN/SP1 by phosphorylation.
* JAG1/JAG2 activates NOTCH1 group (NOTCH1, NOTCH2, NOTCH3, NOTCH4).
* BCL2 inhibits BAX, BAD and BIK.
* MAPK8/MAPK9/MAPK10 activates ESR1/ESR2, NCOA3 group and FOS/JUN/SP1 by phosphorylation.
* MDM2 inhibits TP53.
* TP53 activates CDKN2A, CDKN2C, CDKN1A and CDKN1B.
* CDKN1A inhibits CDK4.
* CDK4 inhibits RB1.
* RB1 inhibits E2F1/E2F2/E2F3.
* CDKN2A inhibits CDK4.
* CDKN1B inhibits CDK4.
* CDKN2C inhibits CDK4.
* CCND1 activates CDK4.
* DLL1/DLL4/DLL3 activates NOTCH1 group.

Genes:
* PIK3CB (107513958): phosphatidylinositol 4,5-bisphosphate 3-kinase catalytic subunit beta isoform isoform X1 [K00922; EC 2.7.1.153]
* PIK3CA (107517828): phosphatidylinositol 4,5-bisphosphate 3-kinase catalytic subunit alpha isoform [K00922; EC 2.7.1.153]
* PIK3CD (107520152): phosphatidylinositol 4,5-bisphosphate 3-kinase catalytic subunit delta isoform isoform X1 [K00922; EC 2.7.1.153]
* MMP2 (107499669): 72 kDa type IV collagenase [K01398; EC 3.4.24.24]
* MMP9 (107514536): matrix metalloproteinase-9 [K01403; EC 3.4.24.35]
* CDK4 (107501504): cyclin-dependent kinase 4 isoform X1 [K02089; EC 2.7.11.22]
* BAD (107497091): bcl2-associated agonist of cell death [K02158]
* BAX (107498831): apoptosis regulator BAX isoform X1 [K02159]
* BCL2 (107503915): apoptosis regulator Bcl-2 isoform X1 [K02161]
* NOTCH1 (107514882): neurogenic locus notch homolog protein 1 isoform X2 [K02599]
* PIK3R1 (107498704): phosphatidylinositol 3-kinase regulatory subunit alpha isoform X1 [K02649]
* 107517899: phosphoinositide-3-kinase regulatory subunit alpha/beta/delta [K02649]
* PIK3R2 (107521668): phosphatidylinositol 3-kinase regulatory subunit beta isoform X1 [K02649]
* HRAS (107507127): GTPase HRas isoform X1 [K02833]
* SOS2 (107511436): son of sevenless homolog 2 [K03099]
* SOS1 (107519446): son of sevenless homolog 1 isoform X1 [K03099]
* GPER1 (107497376): G-protein coupled estrogen receptor 1 [K04246]
* PRKACB (107511590): cAMP-dependent protein kinase catalytic subunit beta isoform X1 [K04345; EC 2.7.11.11]
* PRKACA (107519437): cAMP-dependent protein kinase catalytic subunit alpha [K04345; EC 2.7.11.11]
* EGFR (107498193): epidermal growth factor receptor isoform X1 [K04361; EC 2.7.10.1]
* GRB2 (107503781): growth factor receptor-bound protein 2 [K04364]
* BRAF (107504052): serine/threonine-protein kinase B-raf isoform X2 [K04365; EC 2.7.11.1]
* RAF1 (107519729): RAF proto-oncogene serine/threonine-protein kinase isoform X1 [K04366; EC 2.7.11.1]
* MAP2K1 (107508942): dual specificity mitogen-activated protein kinase kinase 1 isoform X1 [K04368; EC 2.7.12.2]
* MAP2K2 (107510634): dual specificity mitogen-activated protein kinase kinase 2 isoform X1 [K04369; EC 2.7.12.2]
* MAPK1 (107497830): mitogen-activated protein kinase 1 [K04371; EC 2.7.11.24]
* MAPK3 (107515836): mitogen-activated protein kinase 3 isoform X1 [K04371; EC 2.7.11.24]
* FOS (107498912): proto-oncogene c-Fos [K04379]
* MAPK8 (107509910): mitogen-activated protein kinase 8 isoform X1 [K04440; EC 2.7.11.24]
* MAPK9 (107512328): mitogen-activated protein kinase 9 isoform X1 [K04440; EC 2.7.11.24]
* MAPK10 (107515392): mitogen-activated protein kinase 10 isoform X1 [K04440; EC 2.7.11.24]
* MAPK14 (107497883): mitogen-activated protein kinase 14 isoform X1 [K04441; EC 2.7.11.24]
* MAPK13 (107497895): mitogen-activated protein kinase 13 [K04441; EC 2.7.11.24]
* MAPK12 (107500264): mitogen-activated protein kinase 12 isoform X1 [K04441; EC 2.7.11.24]
* MAPK11 (107500274): mitogen-activated protein kinase 11 isoform X4 [K04441; EC 2.7.11.24]
* JUN (107518352): transcription factor AP-1 [K04448]
* TP53 (107515689): cellular tumor antigen p53 isoform X1 [K04451]
* AKT1 (107498395): RAC-alpha serine/threonine-protein kinase [K04456; EC 2.7.11.1]
* AKT3 (107513978): RAC-gamma serine/threonine-protein kinase isoform X1 [K04456; EC 2.7.11.1]
* AKT2 (107521783): RAC-beta serine/threonine-protein kinase isoform X1 [K04456; EC 2.7.11.1]
* CCND1 (107503391): G1/S-specific cyclin-D1 [K04503]
* GNAS (107500067): guanine nucleotide-binding protein G(s) subunit alpha isoform X1 [K04632]
* 107500068: neuroendocrine secretory protein 55-like [K04632]
* NCOR1 (107511056): nuclear receptor co-repressor 1 [K04650]
* SP1 (107509855): transcription factor Sp1 [K04684]
* RPS6KB2 (107503682): ribosomal protein S6 kinase beta-2 isoform X1 [K04688; EC 2.7.11.1]
* RPS6KB1 (107510136): ribosomal protein S6 kinase beta-1 isoform X1 [K04688; EC 2.7.11.1]
* ERBB2 (107520699): receptor tyrosine-protein kinase erbB-2 isoform X1 [K05083; EC 2.7.10.1]
* IGF1R (107509347): insulin-like growth factor 1 receptor isoform X1 [K05087; EC 2.7.10.1]
* IGF1 (107501166): insulin-like growth factor I isoform X1 [K05459]
* ABCB11 (107521043): bile salt export pump isoform X1 [K05664]
* SRC (107512598): proto-oncogene tyrosine-protein kinase Src isoform X1 [K05704; EC 2.7.10.2]
* PTK2 (107504408): focal adhesion kinase 1 isoform X1 [K05725; EC 2.7.10.2]
* 107507277: histone-arginine methyltransferase CARM1-like [K05931; EC 2.1.1.319]
* CARM1 (107515096): histone-arginine methyltransferase CARM1 [K05931; EC 2.1.1.319]
* DLL1 (107500164): delta-like protein 1 isoform X1 [K06051]
* DLL4 (107514489): delta-like protein 4 isoform X2 [K06051]
* DLL3 (107521802): delta-like protein 3 [K06051]
* JAG1 (107507103): protein jagged-1 isoform X1 [K06052]
* SHC1 (107505474): LOW QUALITY PROTEIN: SHC-transforming protein 1 [K06279]
* SHC1 (107512423): SHC-transforming protein 1 isoform X1 [K06279]
* RB1 (107520925): retinoblastoma-associated protein isoform X1 [K06618]
* E2F3 (107501692): transcription factor E2F3 isoform X1 [K06620]
* CDKN2A (107506789): cyclin-dependent kinase inhibitor 2A isoform X1 [K06621]
* CDKN2C (107497964): cyclin-dependent kinase inhibitor 2C [K06622]
* CDKN1B (107516566): cyclin-dependent kinase inhibitor 1B [K06624]
* CDKN1A (107514682): cyclin-dependent kinase inhibitor 1 [K06625]
* MDM2 (107512674): E3 ubiquitin-protein ligase Mdm2 [K06643; EC 2.3.2.27]
* MTOR (107513109): serine/threonine-protein kinase mTOR isoform X2 [K07203; EC 2.7.11.1]
* KRAS (107497434): GTPase KRas isoform X1 [K07827]
* NRAS (107499847): LOW QUALITY PROTEIN: GTPase NRas [K07828]
* ADCY1 (107512406): adenylate cyclase type 1 isoform X1 [K08041; EC 4.6.1.1]
* ADCY2 (107502700): adenylate cyclase type 2 [K08042; EC 4.6.1.1]
* ADCY3 (107498506): adenylate cyclase type 3 isoform X2 [K08043; EC 4.6.1.1]
* ADCY4 (107498014): adenylate cyclase type 4 isoform X7 [K08044; EC 4.6.1.1]
* ADCY5 (107518038): adenylate cyclase type 5 isoform X1 [K08045; EC 4.6.1.1]
* ADCY6 (107514224): adenylate cyclase type 6 isoform X1 [K08046; EC 4.6.1.1]
* ADCY7 (107512248): adenylate cyclase type 7 isoform X1 [K08047; EC 4.6.1.1]
* ADCY8 (107497689): adenylate cyclase type 8 isoform X1 [K08048; EC 4.6.1.1]
* ADCY9 (107521680): adenylate cyclase type 9 [K08049; EC 4.6.1.1]
* HBEGF (107521572): proheparin-binding EGF-like growth factor isoform X1 [K08523]
* ESR1 (107513028): estrogen receptor isoform X1 [K08550]
* ESR2 (107509325): estrogen receptor beta isoform X1 [K08551]
* ARAF (107509353): serine/threonine-protein kinase A-Raf isoform X1 [K08845; EC 2.7.11.1]
* E2F2 (107501037): transcription factor E2F2 isoform X1 [K09389]
* NCOA3 (107498277): nuclear receptor coactivator 3 isoform X1 [K11256; EC 2.3.1.48]
* MED1 (107520642): mediator of RNA polymerase II transcription subunit 1 isoform X1 [K15144]
* SHC2 (107500961): SHC-transforming protein 2 isoform X1 [K17447]
* SHC3 (107504308): SHC-transforming protein 3 isoform X5 [K17448]
* SHC4 (107519965): SHC-transforming protein 4 [K17449]
* E2F1 (107519491): transcription factor E2F1 [K17454]
* BIK (107505551): Bcl-2-interacting killer [K18452]
* NOTCH2 (107514333): neurogenic locus notch homolog protein 2 isoform X5 [K20994]
* NOTCH3 (107517220): neurogenic locus notch homolog protein 3 [K20995]
* NOTCH4 (107498450): neurogenic locus notch homolog protein 4 isoform X1 [K20996]
* JAG2 (107498372): protein jagged-2 isoform X1 [K21635]
